A KEGG organism pathway
Organism: Leptotrichia trevisanii (Prokaryotes > Bacteria > Fusobacteriota > Leptotrichia)
Genes are placed on KEGG's reference pathway by orthology. The organism may not use every step.
Only part of this genome's gene assignments is listed here.

Interactions and regulation (reference wiring, genes placed by orthology)
Key: -> activation, -| inhibition, => induced expression, =| repressed expression, --- binding, -+- dissociation, ..> indirect effect, -/- lost interaction, ... state change.
Orthophosphoric monoester is linked to the complex of JMUB4039_2273 [phnC] + JMUB4039_2274 [phnE] (relation type not given)
Teichoic acid is linked to JMUB4039_0114 [tagH] (relation type not given)
L-Arginine/L-Lysine/L-Histidine is linked to the complex of JMUB4039_1043 [artP]/JMUB4039_1044 [artP] + JMUB4039_1042 [artR] (relation type not given)
Lipopolysaccharide is linked to the complex of JMUB4039_1945 [lptB] + JMUB4039_1937 [lptF] (relation type not given)
Betaine/Choline/L-Proline is linked to JMUB4039_1214 [opuA] (relation type not given)
L-Valine/L-Leucine/L-Isoleucine is linked to livG (relation type not given)
D-Methionine is linked to JMUB4039_1272 [metN] (relation type not given)
Oligopeptide is linked to the complex of JMUB4039_0050 [oppD] + JMUB4039_0047 [oppA]/JMUB4039_2410 [oppA] (relation type not given)
Adenosine/Inosine/Uridine is linked to JMUB4039_1751 [nupB] (relation type not given)
Zinc cation is linked to JMUB4039_1193 [znuC] (relation type not given)
Zinc cation/Manganese/Fe2+ is linked to the complex of JMUB4039_2091 [troB] + JMUB4039_2089 [troD] (relation type not given)
Biotin is linked to JMUB4039_2168 [ecfT] (relation type not given)

Genes
livG (JMUB4039_0257): branched-chain amino acid transport system ATP-binding protein [K01995]
JMUB4039_2273: phosphonate ABC transporter ATPase [K02041; EC 7.3.2.2]
JMUB4039_2274: binding-protein-dependent transport system innermembrane protein [K02042]
JMUB4039_1272: ABC transporter [K02071]
JMUB4039_1214: ABC transporter [K05847; EC 7.6.2.9]
JMUB4039_1945: ABC transporter [K06861; EC 7.5.2.5]
JMUB4039_1937: YjgP/YjgQ family permease [K07091]
JMUB4039_0114: ABC-type transport system, ATPase component [K09693; EC 7.5.2.4]
JMUB4039_1193: ABC transporter [K09817; EC 7.2.2.20]
JMUB4039_2089: ABC transporter [K11709]
JMUB4039_2091: ABC transporter [K11710; EC 7.2.2.5]
JMUB4039_0047: ABC-type oligopeptide transport system, periplasmic component [K15580]
JMUB4039_2410: 4-phytase [K15580]
JMUB4039_0050: ABC-type oligopeptide transport system, ATPase component [K15583]
JMUB4039_2168: ABC-type cobalt transport system, permease component [K16785]
JMUB4039_1338: ABC transporter [K18887]
JMUB4039_1043: family 3 extracellular solute-binding protein [K23059]
JMUB4039_1044: family 3 extracellular solute-binding protein [K23059]
JMUB4039_1042: methionine ABC transporter ATP-binding protein [K23060; EC 7.4.2.1]
JMUB4039_1751: inner-membrane translocator [K23535]

Name of this pathway: ABC transporters - Leptotrichia trevisanii
KEGG pathway lte02010
Class: Environmental Information Processing > Membrane transport

The ATP-binding cassette (ABC) transporters form one of the largest known protein families, and are widespread in bacteria, archaea, and eukaryotes. They couple ATP hydrolysis to active transport of a wide variety of substrates such as ions, sugars, lipids, sterols, peptides, proteins, and drugs. The structure of a prokaryotic ABC transporter usually consists of three components; typically two integral membrane proteins each having six transmembrane segments, two peripheral proteins that bind and hydrolyze ATP, and a periplasmic (or lipoprotein) substrate-binding protein. Many of the genes for the three components form operons as in fact observed in many bacterial and archaeal genomes. On the other hand, in a typical eukaryotic ABC transporter, the membrane spanning protein and the ATP-binding protein are fused, forming a multi-domain protein with the membrane-spanning domain (MSD) and the nucleotide-binding domain (NBD).
